L-valine biosynthesis in Bartonella fuyuanensis

Class: Amino-acid biosynthesis. Proteins placed by automatic annotation (unreviewed entries).

Sub-pathway: L-valine from pyruvate
Step 1 of 4: acetolactate synthase (EC 2.2.1.6). Genes: GGR08_000906 (A0A840DU11)
  2 pyruvate + H(+) = (2S)-2-acetolactate + CO2 [RHEA:25249]
Step 2 of 4: ketol-acid reductoisomerase (NADP(+)) (EC 1.1.1.86); ketol-acid reductoisomerase [NAD(P)(+)] (EC 1.1.1.383). Genes: ilvC (GGR08_001221, A0A840DVD9)
  (2R)-2,3-dihydroxy-3-methylbutanoate + NADP(+) = (2S)-2-acetolactate + NADPH + H(+) [RHEA:22068]
  (2R,3R)-2,3-dihydroxy-3-methylpentanoate + NADP(+) = (S)-2-ethyl-2-hydroxy-3-oxobutanoate + NADPH + H(+) [RHEA:13493]
Step 3 of 4: dihydroxy-acid dehydratase (EC 4.2.1.9). Genes: ilvD (GGR08_000256, A0A840DWR7)
  (2R,3R)-2,3-dihydroxy-3-methylpentanoate = (S)-3-methyl-2-oxopentanoate + H2O [RHEA:27694]
  (2R)-2,3-dihydroxy-3-methylbutanoate = 3-methyl-2-oxobutanoate + H2O [RHEA:24809]
Step 4 of 4: branched-chain-amino-acid transaminase (EC 2.6.1.42). Genes: GGR08_000431 (A0A840DWV2)
  L-valine + 2-oxoglutarate = 3-methyl-2-oxobutanoate + L-glutamate [RHEA:24813]
  L-leucine + 2-oxoglutarate = 4-methyl-2-oxopentanoate + L-glutamate [RHEA:18321]
  L-isoleucine + 2-oxoglutarate = (S)-3-methyl-2-oxopentanoate + L-glutamate [RHEA:24801]
